Organism: Quercus lobata
Source: MapMan bin assignment (PLAZA 5.0)

Genes assigned to this bin (1):
- ARP4 (actin-related protein 4)

MapMan bin: Chromatin organisation > post-translational histone modification > histone acetylation > NuA4 histone acetyltransferase complex > module shared with NuA4/SWR1 complexes > component ARP4
Identifier: 12.3.1.1.5.1
Parent bin: Chromatin organisation > post-translational histone modification > histone acetylation > NuA4 histone acetyltransferase complex > module shared with NuA4/SWR1 complexes
